Glycolysis / Gluconeogenesis in Hyphomicrobium sulfonivorans WDL6
Subsystem of EMBL GEMs Hyphomicrobium sulfonivorans WDL6, a genome-scale metabolic model of Hyphomicrobium sulfonivorans WDL6. It holds 16 reactions and 22 genes.
The model file names no subsystems; reactions are grouped by the subsystem or pathway that their identifiers have in BiGG, VMH, KEGG or MetaCyc, so a group may be only a fragment of its pathway.

1. Alcohol dehydrogenase (ethanol, NADP), EC 1.1.1.1, 1.1.1.184, 1.1.1.2
   Ethanol + Nicotinamide adenine dinucleotide phosphate <-> Acetaldehyde + H+ + Nicotinamide adenine dinucleotide phosphate - reduced  (cytosol)
   Genes: WP_068463277.1 or WP_068464468.1

2. Enolase, EC 4.2.1.11
   D-Glycerate 2-phosphate <-> H2O + Phosphoenolpyruvate  (cytosol)
   Genes: WP_068463162.1

3. Pyruvate kinase, EC 2.7.1.40
   ADP + H+ + Phosphoenolpyruvate -> ATP + Pyruvate  (cytosol)
   Genes: WP_068459414.1 or WP_068462318.1

4. Pyruvate dehydrogenase, EC 2.3.1.12
   Coenzyme A + Nicotinamide adenine dinucleotide + Pyruvate -> Acetyl-CoA + CO2 + Nicotinamide adenine dinucleotide - reduced  (cytosol)
   Genes: (WP_068460970.1 and WP_068461308.1 and WP_083509447.1) or (WP_068460970.1 and WP_068461308.1 and WP_083509555.1)

5. Fructose-bisphosphate aldolase, EC 4.1.2.13
   D-Fructose 1,6-bisphosphate <-> Dihydroxyacetone phosphate + Glyceraldehyde 3-phosphate  (cytosol)

6. Triose-phosphate isomerase, EC 5.3.1.1
   Dihydroxyacetone phosphate <-> Glyceraldehyde 3-phosphate  (cytosol)
   Genes: WP_068461577.1 or WP_068461599.1

7. Glyceraldehyde-3-phosphate dehydrogenase, EC 1.2.1.59
   Glyceraldehyde 3-phosphate + Nicotinamide adenine dinucleotide + Phosphate <-> 3-Phospho-D-glyceroyl phosphate + H+ + Nicotinamide adenine dinucleotide - reduced  (cytosol)
   Genes: WP_068461447.1

8. Phosphoglycerate kinase, EC 2.7.2.3
   3-Phospho-D-glycerate + ATP <-> 3-Phospho-D-glyceroyl phosphate + ADP  (cytosol)
   Genes: WP_068461577.1

9. Fructose-bisphosphatase, EC 3.1.3.11
   D-Fructose 1,6-bisphosphate + H2O -> D-Fructose 6-phosphate + Phosphate  (cytosol)
   Genes: WP_068459516.1 or WP_068461701.1

10. Glucose-6-phosphate isomerase, EC 5.3.1.9
   D-Glucose 6-phosphate <-> D-Fructose 6-phosphate  (cytosol)
   Genes: WP_068461141.1

11. Hexokinase (D-glucose:ATP), EC 2.7.1.2
   ATP + D-Glucose -> ADP + D-Glucose 6-phosphate + H+  (cytosol)
   Genes: WP_068459112.1

12. PEPCK re, EC 4.1.1.32
   GTP + Oxaloacetate -> CO2 + GDP + Phosphoenolpyruvate  (cytosol)
   Genes: WP_068464781.1

13. Phosphoglycerate mutase, EC 5.4.2.12
   D-Glycerate 2-phosphate <-> 3-Phospho-D-glycerate  (cytosol)
   Genes: WP_068460537.1 or WP_068460540.1 or WP_068463085.1 or WP_068464010.1

14. Glycogen phosphorylase
   Glycogen + Phosphate -> D-Glucose 1-phosphate  (cytosol)

15. Glucose-1-phosphate adenylyltransferase, EC 2.7.7.27
   ATP + D-Glucose 1-phosphate + H+ -> ADPglucose + Diphosphate  (cytosol)
   Genes: WP_068460037.1

16. Glycogen synthase (ADPGlc), EC 2.4.1.21
   ADPglucose -> ADP + Glycogen + H+  (cytosol)

Genes: WP_068463277.1, WP_068464468.1, WP_068463162.1, WP_068459516.1, WP_068461701.1, WP_068461447.1, WP_068460037.1, WP_068459112.1, WP_068460970.1, WP_068461308.1, WP_083509447.1, WP_083509555.1, WP_068464781.1, WP_068461141.1, WP_068461577.1, WP_068460537.1, WP_068460540.1, WP_068463085.1, WP_068464010.1, WP_068459414.1, WP_068462318.1, WP_068461599.1